One subsystem of EMBL GEMs Phenylobacterium immobile ATCC 35973 strain E, a genome-scale metabolic model of Phenylobacterium immobile ATCC 35973 strain E: 16 reactions and 18 genes.
The model file names no subsystems; reactions are grouped by the subsystem or pathway that their identifiers have in BiGG, VMH, KEGG or MetaCyc, so a group may be only a fragment of its pathway.

1. Cytochrome oxidase bd (ubiquinol-8: 2 protons)
   2 H+ [cytosol] + 0.5 O2 [cytosol] + Ubiquinol-8 [cytosol] => H2O [cytosol] + Ubiquinone-8 [cytosol] + 2 H+ [extracellular space]
   Genes: WP_091740759.1 and WP_091740763.1

2. Cytochrome oxidase bd (ubiquinol-8: 2 protons) (periplasm)
   2 H+ [cytosol] + 0.5 O2 [cytosol] + Ubiquinol-8 [cytosol] => H2O [cytosol] + Ubiquinone-8 [cytosol] + 2 H+ [periplasm]
   Genes: WP_091740759.1 and WP_091740763.1

3. Glucose dehydrogenase (ubiquinone-8 as acceptor) (periplasm)
   Ubiquinone-8 [cytosol] + D-Glucose [periplasm] + H2O [periplasm] => Ubiquinol-8 [cytosol] + D-Gluconate [periplasm] + H+ [periplasm]
   Genes: WP_091743091.1

4. L-Lactate dehydrogenase (ubiquinone), EC 1.1.2.3
   L-Lactate + Ubiquinone-8 => Pyruvate + Ubiquinol-8  (cytosol)
   Genes: WP_091737950.1

5. NADPH Quinone Reductase (Ubiquinone-8)
   H+ + NADPH + Ubiquinone-8 => NADP+ + Ubiquinol-8  (cytosol)
   Genes: WP_091737277.1

6. NAD transhydrogenase, EC 1.6.1.3
   NAD+ + NADPH => NADH + NADP+  (cytosol)
   Genes: WP_091737006.1 and WP_091737011.1

7. Nitrite Reductase (NADH), EC 1.7.1.4
   5 H+ + 3 NADH + Nitrite => 2 H2O + 3 NAD+ + Ammonium  (cytosol)
   Genes: WP_091737729.1 and WP_091737732.1

8. QRr
   H+ + NADPH + Ubiquinone => NADP+ + Ubiquinol  (cytosol)
   Genes: WP_091742196.1

9. NAD(P) transhydrogenase, EC 1.6.1.1
   NADH [cytosol] + NADP+ [cytosol] + 2 H+ [extracellular space] => 2 H+ [cytosol] + NAD+ [cytosol] + NADPH [cytosol]
   Genes: WP_091737006.1 and WP_091737011.1

10. NAD(P) transhydrogenase (periplasm), EC 1.6.1.1
   NADH [cytosol] + NADP+ [cytosol] + 2 H+ [periplasm] => 2 H+ [cytosol] + NAD+ [cytosol] + NADPH [cytosol]
   Genes: WP_091737006.1 and WP_091737011.1

11. Thioredoxin reductase (NADPH), EC 1.8.1.9
   H+ + NADPH + Oxidized thioredoxin => NADP+ + Reduced thioredoxin  (cytosol)
   Genes: WP_091735584.1 or WP_091740730.1 or WP_091742678.1 or (WP_091736579.1 and WP_091742678.1) or (WP_091740730.1 and WP_091742678.1)

12. CYO1a
   2 H+ [cytosol] + 2 Ferricytochrome c [cytosol] + Ubiquinol [cytosol] => 2 H+ [extracellular space] + 2 Ferrocytochrome c C42H53FeN8O6S2 [cytosol] + Ubiquinone [cytosol]

13. CYO1b
   0.5 O2 + 2 Ferrocytochrome c C42H53FeN8O6S2 => H2O + 2 Ferricytochrome c  (cytosol)
   Genes: WP_091734946.1 and WP_091734961.1 and WP_091734965.1 and WP_091742019.1

14. Cytochrome oxidase bd (menaquinol-8: 2 protons) (periplasm)
   2 H+ [cytosol] + Menaquinol 8 [cytosol] + 0.5 O2 [cytosol] => H2O [cytosol] + Menaquinone 8 [cytosol] + 2 H+ [periplasm]
   Genes: WP_091740759.1 and WP_091740763.1

15. Formate Dehydrogenase (menaquinone-8: 2 protons), EC 1.2.2.1
   Formate [cytosol] + 3 H+ [cytosol] + Menaquinone 8 [cytosol] => CO2 [cytosol] + Menaquinol 8 [cytosol] + 2 H+ [extracellular space]

16. L-Lactate dehydrogenase (menaquinone), EC 1.1.2.3
   L-Lactate + Menaquinone 8 => Menaquinol 8 + Pyruvate  (cytosol)
   Genes: WP_091737950.1

Subsystem: Oxidative Phosphorylation